Pathway: Arginine and proline metabolism - Kaistella sp. 97-N-M2
KEGG pathway kaq00330
Organism: Kaistella sp. 97-N-M2 (Prokaryotes > Bacteria > Bacteroidota > Kaistella)
Projected from a reference pathway through KEGG orthologs, so not all of it need apply to this organism.
Only part of this genome's gene assignments is listed here.
Class: Metabolism > Amino acid metabolism

[Polyamine biosynthesis, arginine => agmatine => putrescine => spermidine (module M00133, partly present)]
1. L-Arginine => Agmatine. L-Arginine <=> Agmatine + CO2 (R00566, EC 4.1.1.19). Catalysed by arginine decarboxylase: L0B70_07310.
2. Agmatine => Putrescine. Agmatine + H2O <=> Putrescine + Urea (R01157, EC 3.5.3.11). Catalysed by agmatinase: speB (L0B70_07320).
3. New starting compound: S-Adenosyl-L-methionine => S-Adenosylmethioninamine. Reaction R00178.
4. S-Adenosylmethioninamine + Putrescine => Spermidine. Reaction R01920.

[Further reactions]
- N4-Acetylaminobutanal => 4-Acetamidobutanoate. N4-Acetylaminobutanal + NAD+ + H2O <=> 4-Acetamidobutanoate + NADH + H+ (R05050, EC 1.2.1.3). Catalysed by aldehyde dehydrogenase (NAD+): L0B70_08390.
- L-Ornithine <=> L-Glutamate 5-semialdehyde. L-Ornithine + 2-Oxoglutarate <=> L-Glutamate 5-semialdehyde + L-Glutamate (R00667, EC 2.6.1.13). Catalysed by ornithine--oxo-acid transaminase: rocD (L0B70_03030).
- L-Glutamate 5-semialdehyde => L-Glutamate. L-Glutamate 5-semialdehyde + NADP+ + H2O <=> L-Glutamate + NADPH + H+ (R13148, EC 1.2.1.88). Catalysed by 1-pyrroline-5-carboxylate dehydrogenase: pruA (L0B70_04850).
- 4-Aminobutyraldehyde => 4-Aminobutanoate. 4-Aminobutyraldehyde + NADP+ + H2O <=> 4-Aminobutanoate + NADPH + H+ (R01986, EC 1.2.1.3). Catalysed by aldehyde dehydrogenase (NAD+): L0B70_08390.
- 4-Aminobutyraldehyde => 4-Aminobutanoate. 4-Aminobutyraldehyde + NAD+ + H2O <=> 4-Aminobutanoate + NADH + H+ (R02549, EC 1.2.1.3). Catalysed by aldehyde dehydrogenase (NAD+): L0B70_08390.
- L-Glutamate 5-semialdehyde => L-Glutamate. L-Glutamate 5-semialdehyde + NAD+ + H2O <=> L-Glutamate + NADH + H+ (R00245, EC 1.2.1.88). Catalysed by 1-pyrroline-5-carboxylate dehydrogenase: pruA.
- (S)-1-Pyrroline-5-carboxylate => L-Glutamate. (S)-1-Pyrroline-5-carboxylate + NAD+ + 2 H2O <=> L-Glutamate + NADH + H+ (R00707, EC 1.2.1.88). Catalysed by 1-pyrroline-5-carboxylate dehydrogenase: pruA.
- L-4-Hydroxyglutamate semialdehyde => L-erythro-4-Hydroxyglutamate. L-erythro-4-Hydroxyglutamate + NADH + H+ <=> L-4-Hydroxyglutamate semialdehyde + NAD+ + H2O (R05051, EC 1.2.1.88). Catalysed by 1-pyrroline-5-carboxylate dehydrogenase: pruA.
- L-erythro-4-Hydroxyglutamate => (4R)-4-Hydroxy-2-oxoglutarate. L-erythro-4-Hydroxyglutamate + 2-Oxoglutarate <=> (4R)-4-Hydroxy-2-oxoglutarate + L-Glutamate (R05052, EC 2.6.1.1). Catalysed by aspartate aminotransferase: L0B70_03150.
- L-1-Pyrroline-3-hydroxy-5-carboxylate => L-erythro-4-Hydroxyglutamate. L-1-Pyrroline-3-hydroxy-5-carboxylate + NAD+ + 2 H2O <=> L-erythro-4-Hydroxyglutamate + NADH + H+ (R04444, EC 1.2.1.88). Catalysed by 1-pyrroline-5-carboxylate dehydrogenase: pruA.
- L-1-Pyrroline-3-hydroxy-5-carboxylate => L-erythro-4-Hydroxyglutamate. L-1-Pyrroline-3-hydroxy-5-carboxylate + NADP+ + 2 H2O <=> L-erythro-4-Hydroxyglutamate + NADPH + H+ (R04445, EC 1.2.1.88). Catalysed by 1-pyrroline-5-carboxylate dehydrogenase: pruA.
